Organism: Streptococcus peroris ATCC 700780. Proteins placed by automatic annotation (unreviewed entries).

Sub-pathway: (S)-dihydroorotate from bicarbonate
Step 1 of 3: carbamoyl-phosphate synthase (glutamine-hydrolyzing) (EC 6.3.5.5); glutaminase (EC 3.5.1.2). Genes: carA (HMPREF9180_0586, E8KAT1)
  hydrogencarbonate + L-glutamine + 2 ATP + H2O = carbamoyl phosphate + L-glutamate + 2 ADP + phosphate + 2 H(+) [RHEA:18633]
  L-glutamine + H2O = L-glutamate + NH4(+) [RHEA:15889]
Step 1 of 3: carbamoyl-phosphate synthase (glutamine-hydrolyzing) (EC 6.3.5.5); carbamoyl-phosphate synthase (ammonia) (EC 6.3.4.16). Genes: carB (HMPREF9180_0587, E8KAT2)
  hydrogencarbonate + L-glutamine + 2 ATP + H2O = carbamoyl phosphate + L-glutamate + 2 ADP + phosphate + 2 H(+) [RHEA:18633]
  hydrogencarbonate + NH4(+) + 2 ATP = carbamoyl phosphate + 2 ADP + phosphate + 2 H(+) [RHEA:18029]
Step 2 of 3: aspartate carbamoyltransferase (EC 2.1.3.2). Genes: pyrB (HMPREF9180_0585, E8KAT0)
  carbamoyl phosphate + L-aspartate = N-carbamoyl-L-aspartate + phosphate + H(+) [RHEA:20013]
Step 3 of 3: dihydroorotase (EC 3.5.2.3). Genes: pyrC (HMPREF9180_0804, E8KBE9)
  (S)-dihydroorotate + H2O = N-carbamoyl-L-aspartate + H(+) [RHEA:24296]

Sub-pathway: orotate from (S)-dihydroorotate (NAD(+) route)
Step 1 of 1: dihydroorotate dehydrogenase (NAD(+)) (EC 1.3.1.14). Genes: pyrDB (HMPREF9180_0724, E8KAZ2)
  (S)-dihydroorotate + NAD(+) = orotate + NADH + H(+) [RHEA:13513]
  (S)-dihydroorotate + A = orotate + AH2 [RHEA:18073]

Sub-pathway: UMP from orotate
Step 1 of 2: orotate phosphoribosyltransferase (EC 2.4.2.10). Genes: pyrE (HMPREF9180_0488, E8KAI3)
  orotidine 5'-phosphate + diphosphate = orotate + 5-phospho-alpha-D-ribose 1-diphosphate [RHEA:10380]
Step 2 of 2: orotidine-5'-phosphate decarboxylase (EC 4.1.1.23). Genes: pyrF (HMPREF9180_0487, E8KAI2)
  orotidine 5'-phosphate + H(+) = UMP + CO2 [RHEA:11596]

Not placed at a step:
Member: dihydroorotate oxidase (fumarate) (EC 1.3.98.1). Genes: pyrDA (HMPREF9180_0624, E8KB74)
  (S)-dihydroorotate + fumarate = orotate + succinate [RHEA:30059]
  (S)-dihydroorotate + A = orotate + AH2 [RHEA:18073]
Other members. Genes: pyrK (HMPREF9180_0723, E8KAZ1)

Pathway: UMP biosynthesis via de novo pathway (pyrimidine metabolism) in Streptococcus peroris ATCC 700780.
